Organism: Baudoinia panamericana UAMH 10762. Proteins placed by automatic annotation (unreviewed entries).

Sub-pathway: UMP from uridine
Step 1 of 1: uridine/cytidine kinase (EC 2.7.1.48). Genes: BAUCODRAFT_79570 (M2MZ81)
  uridine + ATP = UMP + ADP + H(+) [RHEA:16825]
  cytidine + ATP = CMP + ADP + H(+) [RHEA:24674]

Pathway: UMP biosynthesis via salvage pathway (pyrimidine metabolism) in Baudoinia panamericana UAMH 10762.
